Riboflavin biosynthesis in Cognatundibacterium oligocarboniphilum

Class: Cofactor biosynthesis. Proteins placed by automatic annotation (unreviewed entries).

Sub-pathway: 2-hydroxy-3-oxobutyl phosphate from D-ribulose 5-phosphate
Step 1 of 1: 3,4-dihydroxy-2-butanone-4-phosphate synthase (EC 4.1.99.12). Genes: ribB (HV832_10105, A0A850QKX1)
  D-ribulose 5-phosphate = (2S)-2-hydroxy-3-oxobutyl phosphate + formate + H(+) [RHEA:18457]

Sub-pathway: 5-amino-6-(D-ribitylamino)uracil from GTP
Step 1 of 4: GTP cyclohydrolase II (EC 3.5.4.25). Genes: ribA (HV832_13225, A0A850QME9)
  GTP + 4 H2O = 2,5-diamino-6-hydroxy-4-(5-phosphoribosylamino)-pyrimidine + formate + 2 phosphate + 3 H(+) [RHEA:23704]
Step 2 of 4: diaminohydroxyphosphoribosylaminopyrimidine deaminase (EC 3.5.4.26); 5-amino-6-(5-phosphoribosylamino)uracil reductase (EC 1.1.1.193). Genes: ribD (HV832_13545, A0A850QIA0)
  2,5-diamino-6-hydroxy-4-(5-phosphoribosylamino)-pyrimidine + H2O + H(+) = 5-amino-6-(5-phospho-D-ribosylamino)uracil + NH4(+) [RHEA:21868]
  5-amino-6-(5-phospho-D-ribitylamino)uracil + NADP(+) = 5-amino-6-(5-phospho-D-ribosylamino)uracil + NADPH + H(+) [RHEA:17845]

Sub-pathway: riboflavin from 2-hydroxy-3-oxobutyl phosphate and 5-amino-6-(D-ribitylamino)uracil
Step 1 of 2: 6,7-dimethyl-8-ribityllumazine synthase (EC 2.5.1.78). Genes: ribH (HV832_10110, A0A850QQ33)
  (2S)-2-hydroxy-3-oxobutyl phosphate + 5-amino-6-(D-ribitylamino)uracil = 6,7-dimethyl-8-(1-D-ribityl)lumazine + phosphate + 2 H2O + H(+) [RHEA:26152]
